Organism: Lachnotalea glycerini. Proteins placed by automatic annotation (unreviewed entries).

Sub-pathway: FAD from FMN
Step 1 of 1: FAD synthase (EC 2.7.7.2); riboflavin kinase (EC 2.7.1.26). Genes: CG710_003740 (A0A255I266)
  FMN + ATP + H(+) = FAD + diphosphate [RHEA:17237]
  riboflavin + ATP = FMN + ADP + H(+) [RHEA:14357]

Pathway: FAD biosynthesis (cofactor biosynthesis) in Lachnotalea glycerini.
